MapMan bin: Protein modification > phosphorylation > protein tyrosine phosphatase (PTP) superfamily
Species: Vaccinium macrocarpon
Database: MapMan bin assignment (PLAZA 5.0)
Identifier: 18.4.24
Parent bin: Protein modification > phosphorylation
Child terms with annotated genes: Protein modification > phosphorylation > protein tyrosine phosphatase (PTP) superfamily > classical PTP phosphatase (2); Protein modification > phosphorylation > protein tyrosine phosphatase (PTP) superfamily > PTP phosphatase (LMW) (1); Protein modification > phosphorylation > protein tyrosine phosphatase (PTP) superfamily > PTP phosphatase (SSU72) (1); Protein modification > phosphorylation > protein tyrosine phosphatase (PTP) superfamily > atypical PTP phosphatase (PFA-DSP) (3)

Protein modification > phosphorylation > protein tyrosine phosphatase (PTP) superfamily > classical PTP phosphatase (2):
- vmacro00781
- vmacro12508

Protein modification > phosphorylation > protein tyrosine phosphatase (PTP) superfamily > PTP phosphatase (LMW) (1):
vmacro03292

Protein modification > phosphorylation > protein tyrosine phosphatase (PTP) superfamily > PTP phosphatase (SSU72) (1):
- vmacro17855

Protein modification > phosphorylation > protein tyrosine phosphatase (PTP) superfamily > atypical PTP phosphatase (PFA-DSP) (3):
vmacro09367, vmacro10406, vmacro12159
